DTTP biosynthesis in Macrococcus hajekii

Class: Pyrimidine metabolism. Proteins placed by automatic annotation (unreviewed entries).

Member: thymidylate synthase (EC 2.1.1.45). Genes: thyA (ERX37_02800, A0A4R6BMJ0)
  dUMP + (6R)-5,10-methylene-5,6,7,8-tetrahydrofolate = 7,8-dihydrofolate + dTMP [RHEA:12104]
